Amino acid metabolism > biosynthesis > pyruvate family > alanine
Salvia bowleyana, MapMan bin assignment (PLAZA 5.0)

Identifier: 4.1.3.1
Parent bin: Amino acid metabolism > biosynthesis > pyruvate family
Child terms with annotated genes: Amino acid metabolism > biosynthesis > pyruvate family > alanine > alanine aminotransferase (1)

Amino acid metabolism > biosynthesis > pyruvate family > alanine > alanine aminotransferase (1):
- SalBow6G2737
